Organism: Oryza alta
Source: MapMan bin assignment (PLAZA 5.0)

Genes assigned to this bin (2):
- GWHGAZTO053998
- GWHGAZTO040511

MapMan bin: Coenzyme metabolism > chlorophyll metabolism > chlorophyll catabolism > chlorophyll b reductase complex > component NYC1
Identifier: 7.13.2.4.1
Parent bin: Coenzyme metabolism > chlorophyll metabolism > chlorophyll catabolism > chlorophyll b reductase complex
